Organism: Frondihabitans australicus. Proteins placed by automatic annotation (unreviewed entries).

Member: D-alanine--D-alanine ligase (EC 6.3.2.4). Genes: ddl (C8E83_0740, A0A495IF42), ddl (C8E83_2996, A0A495IL29)
  2 D-alanine + ATP = D-alanyl-D-alanine + ADP + phosphate + H(+) [RHEA:11224]
Member: UDP-N-acetylmuramate dehydrogenase (EC 1.3.1.98). Genes: murB (C8E83_0175, A0A495IBP9)
  UDP-N-acetyl-alpha-D-muramate + NADP(+) = UDP-N-acetyl-3-O-(1-carboxyvinyl)-alpha-D-glucosamine + NADPH + H(+) [RHEA:12248]
Member: glutamate racemase (EC 5.1.1.3). Genes: murI (C8E83_1829, A0A495IHA6)
  L-glutamate = D-glutamate [RHEA:12813]
Member: UDP-N-acetylmuramoyl-L-alanine--D-glutamate ligase (EC 6.3.2.9). Genes: murD (C8E83_1417, A0A495IFX6)
  UDP-N-acetyl-alpha-D-muramoyl-L-alanine + D-glutamate + ATP = UDP-N-acetyl-alpha-D-muramoyl-L-alanyl-D-glutamate + ADP + phosphate + H(+) [RHEA:16429]
Member: UDP-N-acetylglucosamine 1-carboxyvinyltransferase (EC 2.5.1.7). Genes: murA (C8E83_0737, A0A495ICB2)
  phosphoenolpyruvate + UDP-N-acetyl-alpha-D-glucosamine = UDP-N-acetyl-3-O-(1-carboxyvinyl)-alpha-D-glucosamine + phosphate [RHEA:18681]
Member: UDP-N-acetylmuramate--L-alanine ligase (EC 6.3.2.8). Genes: murC (C8E83_1414, A0A495IGG8)
  UDP-N-acetyl-alpha-D-muramate + L-alanine + ATP = UDP-N-acetyl-alpha-D-muramoyl-L-alanine + ADP + phosphate + H(+) [RHEA:23372]
Member: UDP-N-acetylmuramoyl-tripeptide--D-alanyl-D-alanine ligase (EC 6.3.2.10). Genes: murF (C8E83_1419, A0A495IF85)
  D-alanyl-D-alanine + UDP-N-acetyl-alpha-D-muramoyl-L-alanyl-gamma-D-glutamyl-meso-2,6-diaminopimelate + ATP = UDP-N-acetyl-alpha-D-muramoyl-L-alanyl-gamma-D-glutamyl-meso-2,6-diaminopimeloyl-D-alanyl-D-alanine + ADP + phosphate + H(+) [RHEA:28374]
Member: phospho-N-acetylmuramoyl-pentapeptide-transferase (EC 2.7.8.13). Genes: mraY (C8E83_1418, A0A495IEW4)
  UDP-N-acetyl-alpha-D-muramoyl-L-alanyl-gamma-D-glutamyl-meso-2,6-diaminopimeloyl-D-alanyl-D-alanine + di-trans,octa-cis-undecaprenyl phosphate = di-trans,octa-cis-undecaprenyl diphospho-N-acetyl-alpha-D-muramoyl-L-alanyl-D-glutamyl-meso-2,6-diaminopimeloyl-D-alanyl-D-alanine + UMP [RHEA:28386]
Member: undecaprenyldiphospho-muramoylpentapeptide beta-N-acetylglucosaminyltransferase (EC 2.4.1.227). Genes: murG (C8E83_1415, A0A495IGV1)
  di-trans,octa-cis-undecaprenyl diphospho-N-acetyl-alpha-D-muramoyl-L-alanyl-D-glutamyl-meso-2,6-diaminopimeloyl-D-alanyl-D-alanine + UDP-N-acetyl-alpha-D-glucosamine = di-trans,octa-cis-undecaprenyl diphospho-[N-acetyl-alpha-D-glucosaminyl-(1->4)]-N-acetyl-alpha-D-muramoyl-L-alanyl-D-glutamyl-meso-2,6-diaminopimeloyl-D-alanyl-D-alanine + UDP + H(+) [RHEA:31227]
Member: lipid II isoglutaminyl synthase (glutamine-hydrolyzing) (EC 6.3.5.13); glutaminase (EC 3.5.1.2). Genes: gatD (C8E83_1127, A0A495IFQ0)
  beta-D-GlcNAc-(1->4)-Mur2Ac(oyl-L-Ala-gamma-D-Glu-L-Lys-D-Ala-D-Ala)-di-trans,octa-cis-undecaprenyl diphosphate + L-glutamine + ATP + H2O = beta-D-GlcNAc-(1->4)-Mur2Ac(oyl-L-Ala-D-isoglutaminyl-L-Lys-D-Ala-D-Ala)-di-trans,octa-cis-undecaprenyl diphosphate + L-glutamate + ADP + phosphate + H(+) [RHEA:57928]
  L-glutamine + H2O = L-glutamate + NH4(+) [RHEA:15889]
Member: lipid II isoglutaminyl synthase (glutamine-hydrolyzing) (EC 6.3.5.13). Genes: murT (C8E83_1126, A0A495IDE2)
  beta-D-GlcNAc-(1->4)-Mur2Ac(oyl-L-Ala-gamma-D-Glu-L-Lys-D-Ala-D-Ala)-di-trans,octa-cis-undecaprenyl diphosphate + L-glutamine + ATP + H2O = beta-D-GlcNAc-(1->4)-Mur2Ac(oyl-L-Ala-D-isoglutaminyl-L-Lys-D-Ala-D-Ala)-di-trans,octa-cis-undecaprenyl diphosphate + L-glutamate + ADP + phosphate + H(+) [RHEA:57928]
  beta-D-GlcNAc-(1->4)-Mur2Ac(oyl-L-Ala-gamma-D-O-P-Glu-L-Lys-D-Ala-D-Ala)-di-trans,octa-cis-undecaprenyl diphosphate + NH4(+) = beta-D-GlcNAc-(1->4)-Mur2Ac(oyl-L-Ala-D-isoglutaminyl-L-Lys-D-Ala-D-Ala)-di-trans,octa-cis-undecaprenyl diphosphate + phosphate + H(+) [RHEA:57932]
  beta-D-GlcNAc-(1->4)-Mur2Ac(oyl-L-Ala-gamma-D-Glu-L-Lys-D-Ala-D-Ala)-di-trans,octa-cis-undecaprenyl diphosphate + ATP = beta-D-GlcNAc-(1->4)-Mur2Ac(oyl-L-Ala-gamma-D-O-P-Glu-L-Lys-D-Ala-D-Ala)-di-trans,octa-cis-undecaprenyl diphosphate + ADP [RHEA:59488]
Other members. Genes: murE (C8E83_1420, A0A495IG49)

Pathway: peptidoglycan biosynthesis (cell wall biogenesis) in Frondihabitans australicus.
